5-phospho-alpha-D-ribose 1-diphosphate biosynthesis in Marinomonas mediterranea MMB-1

Class: Metabolic intermediate biosynthesis. Proteins placed by automatic annotation (unreviewed entries).

Sub-pathway: 5-phospho-alpha-D-ribose 1-diphosphate from D-ribose 5-phosphate (route I)
Step 1 of 1: ribose-phosphate diphosphokinase (EC 2.7.6.1). Genes: prs (Marme_2968, F2K0U7)
  D-ribose 5-phosphate + ATP = 5-phospho-alpha-D-ribose 1-diphosphate + AMP + H(+) [RHEA:15609]
